MapMan bin: Vesicle trafficking > post-Golgi trafficking > target membrane fusion > membrane fusion complexes > Qb-type SNARE components > GOS-group component
Species: Avicennia marina
Database: MapMan bin assignment (PLAZA 5.0)
Identifier: 22.3.5.1.2.3
Parent bin: Vesicle trafficking > post-Golgi trafficking > target membrane fusion > membrane fusion complexes > Qb-type SNARE components

Genes assigned to this bin (4):
- MSTRG.11593
- MSTRG.17169
- MSTRG.28184
- MSTRG.4903
